# Protein biosynthesis > ribosome biogenesis > large ribosomal subunit (LSU) > LSU processome > pre-60S ribosomal subunit nuclear export > export factor (MRT4)

Organism: Spirodela polyrhiza
Source: MapMan bin assignment (MapMan store resource 545)

Genes assigned to this bin (1):
- spipo1g0020900

Identifier: 17.1.2.2.2.6
Parent bin: Protein biosynthesis > ribosome biogenesis > large ribosomal subunit (LSU) > LSU processome > pre-60S ribosomal subunit nuclear export
